Terpenoid backbone biosynthesis in unclassified Sutterellaceae (metagenomic species pangenome msp_0937)
Subsystem of Gut microbiome atlas model msp_0937, a genome-scale metabolic model of unclassified Sutterellaceae (metagenomic species pangenome msp_0937). It holds 15 reactions.
The model file names no subsystems; reactions are grouped by the subsystem or pathway that their identifiers have in BiGG, VMH, KEGG or MetaCyc, so a group may be only a fragment of its pathway.

1. (R)-Mevalonate:NADP+ oxidoreductase (CoA acylating), EC 1.1.1.34
   2 NADP + CoA + Mevalonic acid <=> 2 NADPH + 2 H+ + HMG-CoA  (cytosol)

2. ATP:(R)-5-phosphomevalonate phosphotransferase, EC 2.7.4.2
   ATP + 5-phosphomevalonate <=> ADP + 5-diphosphomevalonate  (cytosol)

3. ATP:(R)-5-diphosphomevalonate carboxy-lyase (dehydrating), EC 4.1.1.33
   ATP + 5-diphosphomevalonate => ADP + Phosphate + CO2 + Isopentenyldiphosphate  (cytosol)

4. Isopentenyl-diphosphate delta3-delta2-isomerase, EC 5.3.3.2
   Isopentenyldiphosphate <=> DMAPP  (cytosol)

5. Dimethylallyl-diphosphate:isopentenyl-diphosphate, EC 2.5.1.1, 2.5.1.10, 2.5.1.29
   Isopentenyldiphosphate + DMAPP => PPi + Geranyldiphosphate  (cytosol)

6. Geranyl-diphosphate:isopentenyl-diphosphate geranyltrans-transferase, EC 2.5.1.1, 2.5.1.10, 2.5.1.29
   Isopentenyldiphosphate + Geranyldiphosphate => PPi + Farnesyldiphosphate  (cytosol)

7. decaprenyl synthase, EC 2.5.1.91
   7 Isopentenyldiphosphate + Farnesyldiphosphate => 7 PPi + all trans Decaprenyl diphosphate  (cytosol)

8. di-trans,poly-cis-Decaprenyl-diphosphate:isopentenyl-diphosphate, EC 2.5.1.31
   7 Isopentenyldiphosphate + trans,trans,cis-Geranylgeranyl diphosphate => 7 PPi + Bactoprenyl diphosphate  (cytosol)

9. CTP: 2-C-Methyl-D-erythritol 4-phosphate cytidylyltransferase, EC 2.7.7.60
   CTP + 2-C-methyl-D-erythritol4-phosphate <=> PPi + 4--cytidine5-diphospho-2-C-methyl-D-erythritol  (cytosol)

10. ATP: 4-(Cytidine 5'-diphospho)-2-C-methyl-D-erythritol, EC 2.7.1.148
   ATP + 4--cytidine5-diphospho-2-C-methyl-D-erythritol <=> ADP + 2-phospho-4--cytidine5-diphospho-2-C-methyl-D-erythritol  (cytosol)

11. 2-Phospho-4-(cytidine 5'-diphospho)-2-C-methyl-D-erythritol, EC 4.6.1.12
   CMP + 2-C-methyl-D-erythritol2-4-cyclodiphosphate => 2-phospho-4--cytidine5-diphospho-2-C-methyl-D-erythritol  (cytosol)

12. 1-Deoxy-D-xylulose-5-phosphate isomeroreductase, EC 1.1.1.267
   NADP + 2-C-methyl-D-erythritol4-phosphate <=> NADPH + H+ + 1-deoxy-D-xylulose5-phosphate  (cytosol)

13. (E)-4-hydroxy-3-methylbut-2-en-1-yl-diphosphate:oxidized ferredoxinoxidoreductase (hydrating), EC 1.17.7.1
   2-C-methyl-D-erythritol2-4-cyclodiphosphate + 2 Reducedferredoxin <=> H2O + 1-Hydroxy-2-methyl-2-butenyl 4-diphosphate + 2 Oxidizedferredoxin  (cytosol)

14. isopentenyl-diphosphate:NAD(P)+ oxidoreductase, EC 1.17.1.2
   NADPH + H+ + 1-Hydroxy-2-methyl-2-butenyl 4-diphosphate => H2O + NADP + Isopentenyldiphosphate  (cytosol)

15. 1-hydroxy-2-methyl-2-(E)-butenyl 4-diphosphate reductase (dmpp), EC 1.17.1.2
   NADH + H+ + 1-Hydroxy-2-methyl-2-butenyl 4-diphosphate => H2O + NAD + DMAPP  (cytosol)